Phenylalanine, tyrosine and tryptophan biosynthesis - Rathayibacter tanaceti
KEGG pathway rte00400
Organism: Rathayibacter tanaceti (Prokaryotes > Bacteria > Actinomycetota > Rathayibacter)
Derived from the reference map by orthology, which does not show that the pathway is active here.
Only part of this genome's gene assignments is listed here.
Class: Metabolism > Amino acid metabolism

[Shikimate pathway, phosphoenolpyruvate + erythrose-4P => chorismate (module M00022, partly present)]
Step 1: Phosphoenolpyruvate + D-Erythrose 4-phosphate => 2-Dehydro-3-deoxy-D-arabino-heptonate 7-phosphate. Phosphoenolpyruvate + D-Erythrose 4-phosphate + H2O <=> 2-Dehydro-3-deoxy-D-arabino-heptonate 7-phosphate + Orthophosphate (R01826, EC 2.5.1.54). Catalysed by 3-deoxy-7-phosphoheptulonate synthase: GSU10_06325.
Step 2: 2-Dehydro-3-deoxy-D-arabino-heptonate 7-phosphate => 3-Dehydroquinate. Reaction R03083.
Step 3: 3-Dehydroquinate <=> 3-Dehydroshikimate. 3-Dehydroquinate <=> 3-Dehydroshikimate + H2O (R03084, EC 4.2.1.10). Catalysed by 3-dehydroquinate dehydratase II: aroQ (GSU10_10780).
Step 4: 3-Dehydroshikimate <=> Shikimate. Reaction R02413.
Step 5: Shikimate => Shikimate 3-phosphate. Reaction R02412.
Step 6: Shikimate 3-phosphate <=> 5-O-(1-Carboxyvinyl)-3-phosphoshikimate. Phosphoenolpyruvate + Shikimate 3-phosphate <=> Orthophosphate + 5-O-(1-Carboxyvinyl)-3-phosphoshikimate (R03460, EC 2.5.1.19). Catalysed by 3-phosphoshikimate 1-carboxyvinyltransferase: aroA (GSU10_10225).
Step 7: 5-O-(1-Carboxyvinyl)-3-phosphoshikimate => Chorismate. 5-O-(1-Carboxyvinyl)-3-phosphoshikimate <=> Chorismate + Orthophosphate (R01714, EC 4.2.3.5). Catalysed by chorismate synthase: aroC (GSU10_06790).

[Tryptophan biosynthesis, chorismate => tryptophan (module M00023, partly present)]
Step 1: Chorismate => Anthranilate. Reaction R00985 or R00986.
Step 2: Anthranilate <=> N-(5-Phospho-D-ribosyl)anthranilate. N-(5-Phospho-D-ribosyl)anthranilate + Diphosphate <=> Anthranilate + 5-Phospho-alpha-D-ribose 1-diphosphate (R01073, EC 2.4.2.18). Catalysed by anthranilate phosphoribosyltransferase: trpD (GSU10_06525).
Step 3: N-(5-Phospho-D-ribosyl)anthranilate <=> 1-(2-Carboxyphenylamino)-1-deoxy-D-ribulose 5-phosphate (R03509, EC 5.3.1.24). Catalysed by phosphoribosyl isomerase A: priA (GSU10_05695).
Step 4: 1-(2-Carboxyphenylamino)-1-deoxy-D-ribulose 5-phosphate <=> Indoleglycerol phosphate. 1-(2-Carboxyphenylamino)-1-deoxy-D-ribulose 5-phosphate <=> Indoleglycerol phosphate + CO2 + H2O (R03508, EC 4.1.1.48). Catalysed by indole-3-glycerol phosphate synthase: trpC (GSU10_06970).
Step 5: Indoleglycerol phosphate <=> L-Tryptophan. L-Serine + Indoleglycerol phosphate <=> L-Tryptophan + D-Glyceraldehyde 3-phosphate + H2O (R02722, EC 4.2.1.20). Catalysed by tryptophan synthase alpha chain: GSU10_06980; tryptophan synthase beta chain: trpB (GSU10_06975).

[Further reactions]
Prephenate => Phenylpyruvate. Prephenate <=> Phenylpyruvate + H2O + CO2 (R01373, EC 4.2.1.51). Catalysed by prephenate dehydratase: pheA (GSU10_12300).
Phenylpyruvate <=> L-Phenylalanine. L-Phenylalanine + 2-Oxoglutarate <=> Phenylpyruvate + L-Glutamate (R00694, EC 2.6.1.1). Catalysed by aspartate aminotransferase: GSU10_03145.
3-(4-Hydroxyphenyl)pyruvate <=> L-Tyrosine. L-Tyrosine + 2-Oxoglutarate <=> 3-(4-Hydroxyphenyl)pyruvate + L-Glutamate (R00734, EC 2.6.1.1). Catalysed by aspartate aminotransferase: GSU10_03145.
L-Arogenate => L-Phenylalanine. L-Arogenate <=> L-Phenylalanine + H2O + CO2 (R00691, EC 4.2.1.51). Catalysed by prephenate dehydratase: pheA.
Indoleglycerol phosphate <=> Indole. Indoleglycerol phosphate <=> Indole + D-Glyceraldehyde 3-phosphate (R02340, EC 4.2.1.20). Catalysed by tryptophan synthase alpha chain: GSU10_06980; tryptophan synthase beta chain: trpB.
Indole => L-Tryptophan. L-Serine + Indole <=> L-Tryptophan + H2O (R00674, EC 4.2.1.20). Catalysed by tryptophan synthase alpha chain: GSU10_06980; tryptophan synthase beta chain: trpB.
